MapMan bin: Solute transport > carrier-mediated transport > MFS superfamily > molybdate anion transporter (MOT2)
Species: Eragrostis curvula
Database: MapMan bin assignment (PLAZA 5.0)
Identifier: 24.2.2.15
Parent bin: Solute transport > carrier-mediated transport > MFS superfamily

Genes assigned to this bin (5):
EJB05_10125, EJB05_10150, EJB05_23694, EJB05_10134, EJB05_08275
